One subsystem of AGORA2 Rothia aeria F0474, a genome-scale metabolic model of Rothia aeria F0474, version 2.01: 9 reactions and 4 genes.

1. Cobinamide adenyltransferase, EC 2.5.1.17
   ATP + Cobinamide + H+ <-> Adenosyl cobinamide + triphosphate(5-)  (cytosol)
   MetaNetX MNXR81868

2. Adenosyl cobinamide kinase, EC 2.7.1.156
   Adenosyl cobinamide + ATP -> Adenosyl cobinamide phosphate + ADP + H+  (cytosol)
   MetaNetX MNXR81559

3. Adenosyl cobinamide phosphate guanyltransferase, EC 2.7.1.156
   Adenosyl cobinamide phosphate + GTP + H+ -> Adenosine-GDP-cobinamide + Diphosphate  (cytosol)
   MetaNetX MNXR356

4. Adenosylcobalamin 5-phosphate synthase, EC 3.1.3.73
   Adenosine-GDP-cobinamide + N1-(alpha-D-ribosyl)-5,6-dimethylbenzimidazole -> Adenosylcobalamin + GMP + H+  (cytosol)
   MetaNetX MNXR81563

5. alpha-ribazole 5-phosphate phosphatase, EC 3.1.3.-
   N1-(5-Phospho-alpha-D-ribosyl)-5,6-dimethylbenzimidazole + H2O -> phosphate + N1-(alpha-D-ribosyl)-5,6-dimethylbenzimidazole  (cytosol)
   MetaNetX MNXR4671

6. S adenosyl L methionine uroporphyrinogen III C methyltransferase
   S-Adenosyl-L-methionine + Uroporphyrinogen III <-> S-Adenosyl-L-homocysteine + H+ + Precorrin 1  (cytosol)
   Genes: g.24422.CDS.1329 or g.24422.CDS.2210
   MetaNetX MNXR5475

7. S adenosyl L methionine precorrin 1 C methyltransferase
   S-Adenosyl-L-methionine + Precorrin 1 <-> S-Adenosyl-L-homocysteine + dihydrosirohydrochlorin  (cytosol)
   Genes: g.24422.CDS.2210 or g.24422.CDS.1329
   MetaNetX MNXR6043

8. sirohydrochlorin dehydrogenase (NAD), EC 1.3.1.76, 2.1.1.107
   dihydrosirohydrochlorin + NAD+ -> H+ + NADH + sirohydrochlorin  (cytosol)
   Genes: 1125724.3.1316_2.peg or 1125724.3.2141_2.peg
   MetaNetX MNXR69898

9. sirohydrochlorin ferrochelatase, EC 2.1.1.107, 1.3.1.76, 4.99.1.4
   Fe2+ + sirohydrochlorin -> 3 H+ + Siroheme  (cytosol)
   MetaNetX MNXR69900

Genes: g.24422.CDS.2210, g.24422.CDS.1329, 1125724.3.1316_2.peg, 1125724.3.2141_2.peg

Subsystem: Vitamin B12 metabolism